Pathway: Pyrimidine metabolism - Borreliella valaisiana
KEGG pathway bvt00240
Organism: Borreliella valaisiana (Prokaryotes > Bacteria > Spirochaetota > Borreliella)
Projected from a reference pathway through KEGG orthologs, so not all of it need apply to this organism.
Class: Metabolism > Nucleotide metabolism

[Pyrimidine ribonucleotide biosynthesis, UMP => UDP/UTP,CDP/CTP (module M00052, complete in this genome)]
(1) UMP <=> UDP. ATP + UMP <=> ADP + UDP (R00158, EC 2.7.4.22). Catalysed by uridylate kinase: P613_02895.
(2) UDP <=> UTP. ATP + UDP <=> ADP + UTP (R00156, EC 2.7.4.6). Catalysed by nucleoside-diphosphate kinase: P613_02370.
(3) UTP => CTP. ATP + UTP + Ammonia <=> ADP + Orthophosphate + CTP (R00571, EC 6.3.4.2). Catalysed by CTP synthase: pyrG (P613_02915). Alternatively: ATP + UTP + L-Glutamine + H2O <=> ADP + Orthophosphate + CTP + L-Glutamate (R00573, EC 6.3.4.2). Catalysed by CTP synthase: pyrG.
(4) CTP <=> CDP. ATP + CDP <=> ADP + CTP (R00570, EC 2.7.4.6). Catalysed by nucleoside-diphosphate kinase: P613_02370.

[Further reactions]
* dUDP <=> dUTP. ATP + dUDP <=> ADP + dUTP (R02331, EC 2.7.4.6). Catalysed by nucleoside-diphosphate kinase: P613_02370.
* dTMP => dTDP. ATP + dTMP <=> ADP + dTDP (R02094, EC 2.7.4.9). Catalysed by dTMP kinase: P613_04065.
* dTDP <=> dTTP. ATP + dTDP <=> ADP + dTTP (R02093, EC 2.7.4.6). Catalysed by nucleoside-diphosphate kinase: P613_02370.
* Uridine => UMP. ATP + Uridine <=> ADP + UMP (R00964, EC 2.7.1.48). Catalysed by uridine kinase: P613_00075.
* Uridine => UMP. UTP + Uridine <=> UDP + UMP (R00967). Catalysed by uridine kinase: P613_00075.
* Uridine => UMP. GTP + Uridine <=> GDP + UMP (R00968, EC 2.7.1.48). Catalysed by uridine kinase: P613_00075.
* Uridine => UMP. ITP + Uridine <=> IDP + UMP (R00970). Catalysed by uridine kinase: P613_00075.
* Uridine => UMP. dGTP + Uridine <=> dGDP + UMP (R01880). Catalysed by uridine kinase: P613_00075.
* Uridine => UMP. dTTP + Uridine <=> dTDP + UMP (R02097). Catalysed by uridine kinase: P613_00075.
* Uridine => UMP. dCTP + Uridine <=> dCDP + UMP (R02327). Catalysed by uridine kinase: P613_00075.
* Uridine => UMP. dUTP + Uridine <=> dUDP + UMP (R02332). Catalysed by uridine kinase: P613_00075.
* dUMP => dUDP. ATP + dUMP <=> ADP + dUDP (R02098, EC 2.7.4.9). Catalysed by dTMP kinase: P613_04065.
* Deoxyuridine => dUMP. ATP + Deoxyuridine <=> ADP + dUMP (R02099, EC 2.7.1.21). Catalysed by thymidine kinase: P613_04055.
* Thymidine => dTMP. ATP + Thymidine <=> ADP + dTMP (R01567, EC 2.7.1.21). Catalysed by thymidine kinase: P613_04055.
* Cytidine => CMP. ATP + Cytidine <=> ADP + CMP (R00513, EC 2.7.1.48). Catalysed by uridine kinase: P613_00075.
* Cytidine => CMP. UTP + Cytidine <=> UDP + CMP (R00516). Catalysed by uridine kinase: P613_00075.
* CMP <=> CDP. ATP + CMP <=> ADP + CDP (R00512, EC 2.7.4.25). Catalysed by CMP/dCMP kinase: cmk (P613_00640), P613_04200.
* dCDP <=> dCTP. ATP + dCDP <=> ADP + dCTP (R02326, EC 2.7.4.6). Catalysed by nucleoside-diphosphate kinase: P613_02370.
* dCMP <=> dCDP. ATP + dCMP <=> ADP + dCDP (R01665, EC 2.7.4.25). Catalysed by CMP/dCMP kinase: cmk, P613_04200.
* 2'-Deoxy-5-hydroxymethylcytidine-5'-diphosphate => 2'-Deoxy-5-hydroxymethylcytidine-5'-triphosphate. 2'-Deoxy-5-hydroxymethylcytidine-5'-diphosphate + ATP <=> 2'-Deoxy-5-hydroxymethylcytidine-5'-triphosphate + ADP (R00139, EC 2.7.4.6). Catalysed by nucleoside-diphosphate kinase: P613_02370.
* Deoxycytidine => Deoxyuridine. Deoxycytidine + H2O <=> Deoxyuridine + Ammonia (R02485, EC 3.5.4.5). Catalysed by cytidine deaminase: P613_03150.
* Cytidine => CMP. GTP + Cytidine <=> GDP + CMP (R00517, EC 2.7.1.48). Catalysed by uridine kinase: P613_00075.
* Cytidine => CMP. dATP + Cytidine <=> dADP + CMP (R01548). Catalysed by uridine kinase: P613_00075.
* Cytidine => Uridine. Cytidine + H2O <=> Uridine + Ammonia (R01878, EC 3.5.4.5). Catalysed by cytidine deaminase: P613_03150.
* Cytidine => CMP. dGTP + Cytidine <=> dGDP + CMP (R02091). Catalysed by uridine kinase: P613_00075.
* Cytidine => CMP. dCTP + Cytidine <=> dCDP + CMP (R02371). Catalysed by uridine kinase: P613_00075.
* Cytidine => CMP. dUTP + Cytidine <=> dUDP + CMP (R02372). Catalysed by uridine kinase: P613_00075.
* 2',3'-Cyclic UMP => 3'-UMP. 2',3'-Cyclic UMP + H2O <=> 3'-UMP (R03538, EC 3.1.4.16). Catalysed by 2',3'-cyclic-nucleotide 2'-phosphodiesterase: P613_02570.
* 2',3'-Cyclic CMP => 3'-CMP. 2',3'-Cyclic CMP + H2O <=> 3'-CMP (R03929, EC 3.1.4.16). Catalysed by 2',3'-cyclic-nucleotide 2'-phosphodiesterase: P613_02570.

[Modules complete in this genome]
* Pyrimidine ribonucleotide biosynthesis, UMP => UDP/UTP,CDP/CTP (M00052)
